Hypericibacter-adhaerens (paromita98/RECONSTRUCTION-OF-GENOME-SCALE-METABOLIC-MODEL): 3-chlorotoluene degradation I
Organism: Hypericibacter adhaerens
4 reactions.

1. rxn04646, EC 1.14.12.26
   H+ + O2 + NADH + Trichlorobenzene A => NAD + 3,4,6-Trichloro-cis-1,2-dihydroxycyclohexa-3,5-diene  (cytosol)
   KEGG R06831; MetaNetX MNXR110576

2. rxn04671, EC 1.14.12.26
   H+ + O2 + NADH + Chlorobenzene => NAD + 3-Chloro-cis-1,2-dihydroxycyclohexa-3,5-diene  (cytosol)
   KEGG R06856; MetaNetX MNXR110595

3. RXN-9853, EC 1.14.12.26
   H+ + O2 + NADH + 1,3-Dichlorobenzene => NAD + (1R,2S)-3,5-dichlorocyclohexa-3,5-diene-1,2-diol  (cytosol)

4. RXN-9878, EC 1.14.12.26
   H+ + O2 + NADH + o-Dichlorobenzene => NAD + (1R,2S)-3,4-dichlorocyclohexa-3,5-diene-1,2-diol  (cytosol)